Nicotinate and nicotinamide metabolism - Acidithiobacillus thiooxidans
KEGG pathway atx00760
Organism: Acidithiobacillus thiooxidans (Prokaryotes > Bacteria > other Pseudomonadota > Acidithiobacillus)
Projected from a reference pathway through KEGG orthologs, so not all of it need apply to this organism.
Class: Metabolism > Metabolism of cofactors and vitamins

## NAD biosynthesis, aspartate => quinolinate => NAD (module M00115, complete in this genome)
1. L-Aspartate => Iminoaspartate. L-Aspartate + Oxygen <=> Iminoaspartate + Hydrogen peroxide (R00481, EC 1.4.3.16). Catalysed by L-aspartate oxidase: nadB1 (GCD22_01035).
2. Iminoaspartate => Quinolinate. Quinolinate + 2 H2O + Orthophosphate <=> Iminoaspartate + Glycerone phosphate (R04292, EC 2.5.1.72). Catalysed by quinolinate synthase: nadA (GCD22_03749).
3. Quinolinate => Nicotinate D-ribonucleotide. Nicotinate D-ribonucleotide + Diphosphate + CO2 <=> Quinolinate + 5-Phospho-alpha-D-ribose 1-diphosphate (R03348, EC 2.4.2.19). Catalysed by nicotinate-nucleotide pyrophosphorylase (carboxylating): nadC (GCD22_02230).
4. Nicotinate D-ribonucleotide <=> Deamino-NAD+. ATP + Nicotinate D-ribonucleotide <=> Diphosphate + Deamino-NAD+ (R03005, EC 2.7.7.18). Catalysed by nicotinate-nucleotide adenylyltransferase: nadD (GCD22_03796).
5. Deamino-NAD+ => NAD+. ATP + Deamino-NAD+ + L-Glutamine + H2O <=> AMP + Diphosphate + NAD+ + L-Glutamate (R00257, EC 6.3.5.1). Catalysed by NAD+ synthase (glutamine-hydrolysing): nadE (GCD22_00520).

## Further reactions
* Nicotinate D-ribonucleotide => Nicotinate D-ribonucleoside. Nicotinate D-ribonucleotide + H2O <=> Nicotinate D-ribonucleoside + Orthophosphate (R03346, EC 3.1.3.5). Catalysed by 5'-nucleotidase: GCD22_01611; 5'/3'-nucleotidase: surE (GCD22_03272).
* Nicotinamide D-ribonucleotide <=> NAD+. ATP + Nicotinamide D-ribonucleotide <=> Diphosphate + NAD+ (R00137, EC 2.7.7.18). Catalysed by nicotinate-nucleotide adenylyltransferase: nadD.
* NAD+ => NADP+. ATP + NAD+ <=> ADP + NADP+ (R00104, EC 2.7.1.23). Catalysed by NAD+ kinase: nadK (GCD22_00544).
* Nicotinamide D-ribonucleotide => Nicotinamide-beta-riboside. Nicotinamide D-ribonucleotide + H2O <=> Nicotinamide-beta-riboside + Orthophosphate (R02323, EC 3.1.3.5). Catalysed by 5'-nucleotidase: GCD22_01611; 5'/3'-nucleotidase: surE.

## Modules complete in this genome
* NAD biosynthesis, aspartate => quinolinate => NAD (M00115)
